UDP-N-acetyl-alpha-D-glucosamine biosynthesis in Levilactobacillus bambusae

Class: Nucleotide-sugar biosynthesis. Proteins placed by automatic annotation (unreviewed entries).

Sub-pathway: UDP-N-acetyl-alpha-D-glucosamine from N-acetyl-alpha-D-glucosamine 1-phosphate
Step 1 of 1: UDP-N-acetylglucosamine diphosphorylase (EC 2.7.7.23); glucosamine-1-phosphate N-acetyltransferase (EC 2.3.1.157). Genes: glmU (DCM90_09450, A0A2V1MWT7)
  N-acetyl-alpha-D-glucosamine 1-phosphate + UTP + H(+) = UDP-N-acetyl-alpha-D-glucosamine + diphosphate [RHEA:13509]
  alpha-D-glucosamine 1-phosphate + acetyl-CoA = N-acetyl-alpha-D-glucosamine 1-phosphate + CoA + H(+) [RHEA:13725]
